Organism: Spirodela polyrhiza
Source: MapMan bin assignment (MapMan store resource 545)

Genes assigned to this bin (1):
- spipo15g0048300

MapMan bin: Multi-process regulation > ppGpp (hyperphosphorylated guanylate) signalling > bifunctional ppGpp synthetase and hydrolase (RSH)
Identifier: 27.13.2
Parent bin: Multi-process regulation > ppGpp (hyperphosphorylated guanylate) signalling
